Clusters of the STRING functional association network
Organism: Nelumbo nucifera

Malate dehydrogenase activity, and Phosphoenolpyruvate carboxykinase activity: LOC104586873, LOC104590669, LOC104587331, LOC104596127, LOC104592062, LOC104592600, LOC104593213, LOC104595577, LOC104597708, LOC104600964, LOC104602371, LOC104604574, LOC104600872, LOC104607582, LOC104604498, LOC104605538, LOC104610015, LOC104610142, LOC104606431, LOC104610545, LOC104613169, LOC104613119, LOC104611594, LOC104612123, LOC104613084, LOC104603083, LOC104609908, LOC104611633
Malate dehydrogenase activity, and Phosphoenolpyruvate carboxykinase activity: LOC104587331, LOC104596127, LOC104592062, LOC104592600, LOC104593213, LOC104595577, LOC104602371, LOC104604574, LOC104600872, LOC104607582, LOC104604498, LOC104605538, LOC104610015, LOC104610142, LOC104606431, LOC104610545, LOC104613119, LOC104611594, LOC104612123, LOC104613084, LOC104611633
Malate dehydrogenase (NADP+) activity, and Phosphoenolpyruvate carboxykinase activity: LOC104587331, LOC104592600, LOC104595577, LOC104604574, LOC104610142, LOC104613119, LOC104611594
Cytosolic small ribosomal subunit: LOC104585901, LOC104586585, LOC104588658, LOC104588212, LOC104586005, LOC104586441, LOC104590107, LOC104586778, LOC104587171, LOC104591292, LOC104589387, LOC104589116, LOC104593186, LOC104591080, LOC104596531, LOC104597392, LOC104597915, LOC104597979, LOC104597654, LOC104599295, LOC104600524, LOC104601469, LOC104602332, LOC104598814, LOC104598979, LOC104601738, LOC104599120, LOC104602247, LOC104603431, LOC104600196, LOC104604210, LOC104602921, LOC104600469, LOC104605100, LOC104605292, LOC104602244, LOC104606388, LOC104607638, LOC104604440, LOC104609317, LOC104609344, LOC104609534, LOC104611130, LOC104608472, LOC104612419, LOC104611406, LOC104611513, LOC104609832, LOC104612644, LOC109114694, LOC104593649
Malic enzyme, NAD binding domain, and Malate dehydrogenase, type 1: LOC104596127, LOC104592062, LOC104607582, LOC104604498, LOC104605538, LOC104606431
Oxidoreductase activity, acting on the aldehyde or oxo group of donors, disulfide as acceptor, and 2-oxoacid dehydrogenase acyltransferase, catalytic domain: LOC104586082, LOC104585961, LOC104586674, LOC104587351, LOC104591799, LOC104588306, LOC104593116, LOC104590448, LOC104593397, LOC104590786, LOC104591801, LOC104592795, LOC104596102, LOC104592796, LOC104596619, LOC104593915, LOC104593916, LOC104597693, LOC104599289, LOC104598431, LOC104598802, LOC104596764, LOC104601757, LOC104600658, LOC104602773, LOC104598904, LOC104599650, LOC104600926, LOC104605099, LOC104602835, LOC104606714, LOC104605406, LOC104607993, LOC104611994, LOC104608852, LOC104599555
Tricarboxylic acid cycle enzyme complex, and acetyl-CoA biosynthetic process from pyruvate: LOC104586082, LOC104585961, LOC104586674, LOC104587351, LOC104591799, LOC104588306, LOC104593397, LOC104590786, LOC104596102, LOC104592796, LOC104596619, LOC104593915, LOC104593916, LOC104597693, LOC104599289, LOC104598431, LOC104598802, LOC104596764, LOC104601757, LOC104600658, LOC104602773, LOC104598904, LOC104600926, LOC104605099, LOC104602835, LOC104606714, LOC104605406, LOC104607993, LOC104611994, LOC104608852, LOC104599555
Oxidoreductase activity, acting on the aldehyde or oxo group of donors, disulfide as acceptor, and 2-oxoacid dehydrogenase acyltransferase, catalytic domain: LOC104587351, LOC104591799, LOC104593397, LOC104590786, LOC104596102, LOC104592796, LOC104596619, LOC104593915, LOC104593916, LOC104597693, LOC104598802, LOC104596764, LOC104601757, LOC104600658, LOC104598904, LOC104605099, LOC104606714, LOC104605406, LOC104607993, LOC104611994, LOC104608852, LOC104599555
Dihydrolipoyl dehydrogenase complex, and Dihydrolipoyl dehydrogenase activity: LOC104592796, LOC104596619, LOC104593915, LOC104593916, LOC104597693, LOC104598802, LOC104601757, LOC104598904, LOC104605099, LOC104606714, LOC104611994, LOC104608852, LOC104599555
Dihydrolipoyl dehydrogenase complex: LOC104593915, LOC104593916, LOC104597693, LOC104598904, LOC104606714, LOC104611994
Cytosolic small ribosomal subunit: LOC104585901, LOC104586585, LOC104588658, LOC104588212, LOC104586005, LOC104586441, LOC104590107, LOC104586778, LOC104587171, LOC104591292, LOC104589387, LOC104589116, LOC104593186, LOC104591080, LOC104596531, LOC104597392, LOC104597915, LOC104597979, LOC104597654, LOC104599295, LOC104600524, LOC104601469, LOC104602332, LOC104598814, LOC104598979, LOC104599120, LOC104602247, LOC104600196, LOC104604210, LOC104602921, LOC104600469, LOC104605100, LOC104605292, LOC104602244, LOC104606388, LOC104607638, LOC104604440, LOC104609317, LOC104609534, LOC104611130, LOC104612419, LOC104611406, LOC104611513, LOC104609832, LOC109114694, LOC104593649
Signaling by Retinoic Acid: LOC104587351, LOC104591799, LOC104590786, LOC104596102, LOC104600658, LOC104607993
Oxoglutarate dehydrogenase complex, and succinate-CoA ligase activity: LOC104585961, LOC104588306, LOC104599289, LOC104598431, LOC104602773, LOC104602835
Cytosolic small ribosomal subunit: LOC104585901, LOC104586585, LOC104588658, LOC104588212, LOC104586005, LOC104586441, LOC104590107, LOC104586778, LOC104587171, LOC104591292, LOC104589387, LOC104589116, LOC104593186, LOC104591080, LOC104596531, LOC104597392, LOC104597915, LOC104597979, LOC104600524, LOC104601469, LOC104602332, LOC104598814, LOC104598979, LOC104602247, LOC104600196, LOC104604210, LOC104602921, LOC104600469, LOC104605100, LOC104605292, LOC104602244, LOC104607638, LOC104604440, LOC104609317, LOC104609534, LOC104612419, LOC104611406, LOC104611513, LOC104609832, LOC109114694, LOC104593649
Valine, leucine and isoleucine biosynthesis, and STELLO-like: LOC104585879, LOC104587183, LOC104588498, LOC104587899, LOC104589134, LOC104586808, LOC104592047, LOC104591180, LOC104597368, LOC104598471, LOC104600979, LOC104601733, LOC104605687, LOC104607281, LOC104606734, LOC104606738, LOC104609662, LOC104610141, LOC104610923, LOC104608502, LOC104612146, LOC104613172, LOC104602875, LOC104608577, LOC104605327
Valine, leucine and isoleucine biosynthesis: LOC104587183, LOC104588498, LOC104587899, LOC104589134, LOC104586808, LOC104592047, LOC104591180, LOC104598471, LOC104600979, LOC104605687, LOC104607281, LOC104609662, LOC104610141, LOC104610923, LOC104608502, LOC104612146, LOC104613172, LOC104602875, LOC104608577
Valine, leucine and isoleucine biosynthesis: LOC104587183, LOC104587899, LOC104589134, LOC104586808, LOC104591180, LOC104605687, LOC104607281, LOC104609662, LOC104610141, LOC104608502, LOC104612146, LOC104613172, LOC104608577
Valine biosynthetic process: LOC104587183, LOC104586808, LOC104591180, LOC104605687, LOC104609662, LOC104612146, LOC104608577
L-valine transaminase activity, and Alpha-isopropylmalate/homocitrate synthase, conserved site: LOC104587899, LOC104589134, LOC104607281, LOC104610141, LOC104613172
Cytosolic small ribosomal subunit: LOC104585901, LOC104586585, LOC104588658, LOC104588212, LOC104586005, LOC104586441, LOC104587171, LOC104591292, LOC104589387, LOC104589116, LOC104593186, LOC104591080, LOC104596531, LOC104597915, LOC104597979, LOC104600524, LOC104601469, LOC104602332, LOC104598814, LOC104598979, LOC104600196, LOC104604210, LOC104602921, LOC104600469, LOC104605100, LOC104605292, LOC104602244, LOC104607638, LOC104604440, LOC104609317, LOC104609534, LOC104612419, LOC104611406, LOC104611513, LOC109114694, LOC104593649
STELLO-like, and ICL/PEPM domain: LOC104585879, LOC104597368, LOC104601733, LOC104606734, LOC104606738, LOC104605327
Mixed, incl. Phosphotransferase activity, phosphate group as acceptor, and Pyruvate kinase, C-terminal: LOC104586060, LOC104587381, LOC104589604, LOC104589866, LOC104586485, LOC104589665, LOC104591622, LOC104591677, LOC104591729, LOC104592884, LOC104588527, LOC104592937, LOC104590333, LOC104598403, LOC104598126, LOC104599336, LOC104597560, LOC104598600, LOC104602141, LOC104598891, LOC104599944, LOC104600549, LOC104603772, LOC104606028, LOC104606689, LOC104603923, LOC104605125, LOC104605854, LOC104606422, LOC104610523, LOC104611174, LOC104610148, LOC104611302, LOC104612844, LOC104609882, LOC104610836, LOC104612526, LOC104604801, LOC104610149
Mixed, incl. Pyrimidine biosynthesis, and RelA/SpoT: LOC104586060, LOC104589866, LOC104589665, LOC104591622, LOC104590333, LOC104598126, LOC104597560, LOC104598600, LOC104602141, LOC104598891, LOC104600549, LOC104603923, LOC104605125, LOC104606422, LOC104610523, LOC104610148, LOC104609882, LOC104610836, LOC104604801, LOC104610149
Pyrimidine biosynthesis, and Nucleoside phosphatase GDA1/CD39: LOC104589866, LOC104589665, LOC104591622, LOC104590333, LOC104598126, LOC104597560, LOC104598600, LOC104603923, LOC104605125, LOC104606422, LOC104610523, LOC104609882, LOC104610836
UMP-CMP kinase, and UTP metabolic process: LOC104591622, LOC104590333, LOC104598600, LOC104610523, LOC104609882
Cytosolic small ribosomal subunit: LOC104586585, LOC104588658, LOC104588212, LOC104586005, LOC104586441, LOC104587171, LOC104591292, LOC104589387, LOC104589116, LOC104593186, LOC104591080, LOC104596531, LOC104597915, LOC104597979, LOC104600524, LOC104601469, LOC104602332, LOC104598979, LOC104604210, LOC104600469, LOC104605100, LOC104605292, LOC104602244, LOC104607638, LOC104604440, LOC104609534, LOC104612419, LOC104611406, LOC104611513, LOC109114694, LOC104593649
CTP synthase, and Nucleoside phosphatase GDA1/CD39: LOC104589866, LOC104589665, LOC104598126, LOC104597560, LOC104605125, LOC104610836
Cytosolic small ribosomal subunit, and Ubiquitin conserved site: LOC104588658, LOC104587171, LOC104591292, LOC104589116, LOC104591080, LOC104596531, LOC104597915, LOC104600524, LOC104601469, LOC104598979, LOC104600469, LOC104605100, LOC104602244, LOC104607638, LOC104604440, LOC104609534, LOC109114694, LOC104593649
RelA/SpoT, and dTTP diphosphatase activity: LOC104586060, LOC104602141, LOC104598891, LOC104610148, LOC104604801
Deoxyribonucleotide biosynthetic process, and Adenylate kinase activity: LOC104587381, LOC104589604, LOC104586485, LOC104591677, LOC104591729, LOC104592884, LOC104598403, LOC104599336, LOC104599944, LOC104603772, LOC104606689, LOC104605854, LOC104611302, LOC104612844, LOC104612526
Deoxyribonucleotide biosynthetic process, and Adenylate kinase activity: LOC104589604, LOC104586485, LOC104591677, LOC104591729, LOC104592884, LOC104598403, LOC104599336, LOC104599944, LOC104603772, LOC104612844
Ribonucleotide reductase, small chain, and ATP-cone domain: LOC104589604, LOC104591729, LOC104592884, LOC104599944, LOC104612844
Cytosolic small ribosomal subunit, and Ubiquitin conserved site: LOC104588658, LOC104587171, LOC104591292, LOC104589116, LOC104596531, LOC104597915, LOC104600524, LOC104601469, LOC104598979, LOC104605100, LOC104607638, LOC104609534, LOC104593649
Purine nucleotide salvage, and GMP metabolic process: LOC104586381, LOC104586648, LOC104589239, LOC104586127, LOC104594720, LOC104591668, LOC104596523, LOC104595053, LOC104598567, LOC104599979, LOC104597407, LOC104602568, LOC104602301, LOC104600684, LOC104601436, LOC104608152, LOC104604849, LOC104610888, LOC104608057, LOC104612995, LOC104613005, LOC104594931, LOC104592491
GMP metabolic process, and Survival protein SurE: LOC104586381, LOC104586648, LOC104589239, LOC104596523, LOC104598567, LOC104599979, LOC104600684, LOC104601436, LOC104612995, LOC104613005
Survival protein SurE, and Guanylate kinase: LOC104586648, LOC104596523, LOC104599979, LOC104601436, LOC104612995
Mixed, incl. Ribosomal protein S14, and Endonucleolytic cleavage in ITS1 to separate SSU-rRNA from 5.8S rRNA and LSU-rRNA from tricistronic rRNA transcript (SSU-rRNA, 5.8S rRNA, LSU-rRNA): LOC104597915, LOC104600524, LOC104601469, LOC104598979, LOC104605100
Purine nucleotide salvage: LOC104586127, LOC104595053, LOC104602568, LOC104608152, LOC104608057
Pyrimidine metabolism, and Domain of unknown function DUF3741: LOC104586599, LOC104588224, LOC104586374, LOC104594309, LOC104592917, LOC104593057, LOC104595717, LOC104596048, LOC104592950, LOC104594199, LOC104597814, LOC104600491, LOC104598866, LOC104600750, LOC104600866, LOC104601122, LOC104601889, LOC104605816, LOC104606582, LOC104607715, LOC104607207, LOC104612522, LOC104612441, LOC104591727
UMP salvage, and CYTH domain: LOC104586599, LOC104588224, LOC104594309, LOC104592917, LOC104593057, LOC104597814, LOC104600491, LOC104600750, LOC104601122, LOC104607715
